Polypeptide chain elongation in Paenibacillus anaericanus

Class: Protein biosynthesis. Proteins placed by automatic annotation (unreviewed entries).

Other members. Genes: efp (EJP82_05185, A0A3S1EKW2)
